2572089.3 (emmamglass/Bacterial_Pathogens_GENRE_Database): Peptidoglycan biosynthesis
Organism: TM7 phylum sp. oral taxon 952
8 reactions and 11 genes.
The model file names no subsystems; reactions are grouped by the subsystem or pathway that their identifiers have in BiGG, VMH, KEGG or MetaCyc, so a group may be only a fragment of its pathway.
Identifiers like net:Neut_0908 are KEGG genes, often of other species, which seem to stand in for this genome's matching genes.

1. Udp-N-Acetylmuramoyl-L-Alanyl-D-Glutamyl-L-Lysine:Alanyl-D-Alanine Ligase (Adp-Forming) (rxn03140_c), EC 6.3.2.10
   UDP-N-acetylmuramoyl-L-alanyl-D-glutamyl-L-lysine + ATP + Ala-Ala <=> UDP-N-acetylmuramoyl-L-alanyl-D-glutamyl-L-lysyl-D-alanyl-D-alanine + ADP + Phosphate + H+  (cytosol)
   Genes: net:Neut_0908 or sox:TM7x_00175 or sox:TM7x_02645

2. [Poly-N-Acetyl-D-Glucosaminyl-(1->4)-(N-Acetyl-D-Muramoylpentapeptide)]-Diphosphoundecaprenol:[N-Acetyl-D-Glucosaminyl-(1->4)-N-Acetyl-D-Muramoylpentapeptide]-Diphosphoundecaprenol Polysaccharidetransferase (rxn06718_c), EC 2.4.1.129
   Bactoprenyl diphosphate => Undecaprenyl-diphospho-N-acetylmuramoyl--N-acetylglucosamine-L-ala-D-glu-meso-2-6-diaminopimeloyl-D-ala-D-ala  (cytosol)
   Genes: aug:URS_2323 or sct:SCAT_1901

3. Udp-N-Acetyl-D-Glucosamine:Undecaprenyl-Diphospho-N-Acetylmuramoyl-L-Alanyl-Gamma-D-Glutamyl-Meso-2,6-Diaminopimeloyl-D-Alanyl-D-Alanine 4-Beta-N-Acetylglucosaminlytransferase (rxn03408_c), EC 2.4.1.227
   Undecaprenyl-diphospho-N-acetylmuramoyl-L-alanyl-D-glutamyl-meso-2-6-diaminopimeloyl-D-alanyl-D-alanine + UDP-N-acetylglucosamine <=> Undecaprenyl-diphospho-N-acetylmuramoyl--N-acetylglucosamine-L-ala-D-glu-meso-2-6-diaminopimeloyl-D-ala-D-ala + UDP  (cytosol)
   Genes: sox:TM7x_01210 or lxy:O159_16300

4. Undecaprenyl-diphosphate phosphohydrolase (rxn03901_c), EC 3.6.1.27
   Bactoprenyl diphosphate + H2O => Undecaprenylphosphate + Phosphate + 2 H+  (cytosol)
   Genes: amah:DLM_0825 or sox:TM7x_00995

5. Udpmurac(Oyl-L-Ala-D-Gamma-Glu-L-Lys-D-Ala-D-Ala):Undecaprenyl-Phosphate Phospho-N-Acetylmuramoyl-Pentapeptide-Transferase (rxn03903_c), EC 2.7.8.13
   UDPMurAc(oyl-L-Ala-D-gamma-Glu-L-Lys-D-Ala-D-Ala) + Undecaprenylphosphate <=> UMP + MurAc(oyl-L-Ala-D-gamma-Glu-L-Lys-D-Ala-D-Ala)-diphospho- undecaprenol  (cytosol)
   Genes: sox:TM7x_01200

6. Udp-N-Acetylmuramoyl-L-Alanyl-Gamma-D-Glutamyl-Meso-2,6-Diaminopimeloyl-D-Alanyl-D-Alanine:Undecaprenyl-Phosphate Phospho-N-Acetylmuramoyl-Pentapeptide-Transferase (rxn03904_c), EC 2.7.8.13
   Undecaprenylphosphate + UDP-N-acetylmuramoyl-L-alanyl-D-glutamyl-6-carboxy-L-lysyl-D-alanyl- D-alanine <=> UMP + Undecaprenyl-diphospho-N-acetylmuramoyl-L-alanyl-D-glutamyl-meso-2-6-diaminopimeloyl-D-alanyl-D-alanine  (cytosol)
   Genes: sox:TM7x_01200

7. Udp-N-Acetyl-D-Glucosamine:N-Acetyl-Alpha-D-Muramyl(Oyl-L-Ala-Gamma-D-Glu-L-Lys-D-Ala-D-Ala)-Diphosphoundecaprenol 4-Beta-N-Acetylglucosaminlytransferase (rxn03933_c), EC 2.4.1.227
   MurAc(oyl-L-Ala-D-gamma-Glu-L-Lys-D-Ala-D-Ala)-diphospho- undecaprenol + UDP-N-acetylglucosamine <=> Undecaprenyl-diphospho-N-acetylmuramoyl-(N-acetylglucosamine)-L-alanyl-gamma-D-glutamyl-L-lysyl-D-alanyl-D-alanine + UDP  (cytosol)
   Genes: sox:TM7x_01210 or lxy:O159_16300

8. glycyl-tRNA:undecaprenyl-diphospho-N-acetylmuramoyl-(N-acetylglucosamine)-L-alanyl-D-isoglutaminyl-L-lysyl-D-alanyl-D-alanine N6-glycyltransferase (rxn14297_c), EC 2.3.2.16
   Undecaprenyl-diphospho-N-acetylmuramoyl-(N-acetylglucosamine)-L-alanyl-D-isoglutaminyl-L-lysyl-D-alanyl-D-alanine + Glycyl-tRNA(Gly) <=> Und-PP-MurNAc-(GlcNAc)-L-Ala-D-isoglutaminyl-L-Lys-(Gly)-D-Ala-D-Ala + H+ + tRNA(Gly)  (cytosol)
   Genes: bgw:VE98_C0001G0551